Glycosphingolipid biosynthesis - lacto and neolacto series - Bactrocera dorsalis (oriental fruit fly)
KEGG pathway bdr00601
Organism: Bactrocera dorsalis (oriental fruit fly) (Eukaryotes > Animals > Insects > Diptera)
Projected from a reference pathway through KEGG orthologs, so not all of it need apply to this organism.
Class: Metabolism > Glycan biosynthesis and metabolism

Reactions
- Paragloboside => IV4Gala-nLc4-Cer. UDP-D-galactose + Paragloboside <=> UDP + IV4Gala-nLc4-Cer (R11375, EC 2.4.1.228). Catalysed by lactosylceramide 4-alpha-galactosyltransferase: 105230193.
